Lipid metabolism > phytosterol biosynthesis > plant sterol pathway > obtusifoliol 14-alpha demethylase
Phyllostachys edulis, MapMan bin assignment (PLAZA 5.0)

Identifier: 5.5.1.2
Parent bin: Lipid metabolism > phytosterol biosynthesis > plant sterol pathway

Genes assigned to this bin (5):
- PH02Gene43256
- PH02Gene06975
- PH02Gene29777
- PH02Gene23695
- PH02Gene32373
